A KEGG organism pathway
Organism: Spathaspora passalidarum (Eukaryotes > Fungi > Ascomycetes > Pichiomycetes)
Derived from the reference map by orthology, which does not show that the pathway is active here.

Reactions:
Phosphatidylcholine <=> Arachidonate. Phosphatidylcholine + H2O <=> 1-Acyl-sn-glycero-3-phosphocholine + Arachidonate (R01317, EC 3.1.1.4). Catalysed by TAG lipase / steryl ester hydrolase / phospholipase A2 / LPA acyltransferase: SPAPADRAFT_51244.
Leukotriene A4 => Leukotriene B4. Leukotriene A4 + H2O <=> Leukotriene B4 (R03057, EC 3.3.2.6). Catalysed by leukotriene-A4 hydrolase: SPAPADRAFT_139780, SPAPADRAFT_62752.

This pathway is Arachidonic acid metabolism - Spathaspora passalidarum.
KEGG pathway spaa00590
Class: Metabolism > Lipid metabolism
